KBase model GCF_000092305.1: Valine, leucine and isoleucine degradation
Organism: Methanocaldococcus infernus ME
3 reactions and 1 gene.
The model file names no subsystems; reactions are grouped by the subsystem or pathway that their identifiers have in BiGG, VMH, KEGG or MetaCyc, so a group may be only a fragment of its pathway.

- 2-Oxoglutarate + L-Isoleucine ⇌ L-Glutamate + 3MOP in the cytosol. L-Isoleucine:2-oxoglutarate aminotransferase (EC 2.6.1.42), encoded by ilvE [METIN_RS05195].
- 2-Oxoglutarate + L-Valine ⇌ L-Glutamate + 3-Methyl-2-oxobutanoate in the cytosol. L-Valine:2-oxoglutarate aminotransferase (EC 2.6.1.42, 2.6.1.6), encoded by ilvE [METIN_RS05195].
- 2-Oxoglutarate + L-Leucine ⇌ L-Glutamate + 4MOP in the cytosol. L-Leucine:2-oxoglutarate aminotransferase (EC 2.6.1.42, 2.6.1.6, 2.6.1.67), encoded by ilvE [METIN_RS05195].